A KEGG organism pathway
Organism: Chlamydia psittaci 6BC (Prokaryotes > Bacteria > Chlamydiota > Chlamydia)
Genes are placed on KEGG's reference pathway by orthology. The organism may not use every step.
Only part of this genome's gene assignments is listed here.

Reaction sequence 1
Step 1: Phosphatidate => CDP-diacylglycerol. CTP + Phosphatidate <=> Diphosphate + CDP-diacylglycerol (R01799, EC 2.7.7.41). Catalysed by phosphatidate cytidylyltransferase: CPSIT_0197.
Step 2: CDP-diacylglycerol => Phosphatidylserine. CDP-diacylglycerol + L-Serine <=> CMP + Phosphatidylserine (R01800, EC 2.7.8.8). Catalysed by CDP-diacylglycerol---serine O-phosphatidyltransferase: CPSIT_0827.
Step 3: Phosphatidylserine => Phosphatidylethanolamine. Phosphatidylserine <=> Phosphatidylethanolamine + CO2 (R02055, EC 4.1.1.65). Catalysed by phosphatidylserine decarboxylase: psd (CPSIT_0983).

Further reactions
sn-Glycerol 3-phosphate <=> Glycerone phosphate. sn-Glycerol 3-phosphate + NAD+ <=> Glycerone phosphate + NADH + H+ (R00842, EC 1.1.1.94). Catalysed by glycerol-3-phosphate dehydrogenase (NAD(P)+): CPSIT_0966.
1-Acyl-sn-glycerol 3-phosphate => Phosphatidate. Phosphatidate + CoA <=> 1-Acyl-sn-glycerol 3-phosphate + Acyl-CoA (R02241, EC 2.3.1.51). Catalysed by 1-acyl-sn-glycerol-3-phosphate acyltransferase: CPSIT_0195, CPSIT_0894.
sn-Glycerol 3-phosphate <=> Glycerone phosphate. sn-Glycerol 3-phosphate + NADP+ <=> Glycerone phosphate + NADPH + H+ (R00844, EC 1.1.1.94). Catalysed by glycerol-3-phosphate dehydrogenase (NAD(P)+): CPSIT_0966.
sn-Glycerol 3-phosphate => 1-Acyl-sn-glycerol 3-phosphate. sn-Glycerol 3-phosphate + Acyl-CoA <=> 1-Acyl-sn-glycerol 3-phosphate + CoA (R00851, EC 2.3.1.15). Catalysed by glycerol-3-phosphate O-acyltransferase: CPSIT_0861.
CDP-diacylglycerol => Phosphatidylglycerophosphate. CDP-diacylglycerol + sn-Glycerol 3-phosphate <=> CMP + Phosphatidylglycerophosphate (R01801, EC 2.7.8.5). Catalysed by CDP-diacylglycerol---glycerol-3-phosphate 3-phosphatidyltransferase: CPSIT_0141, CPSIT_0873.

This pathway is Glycerophospholipid metabolism - Chlamydia psittaci 6BC.
KEGG pathway chp00564
Class: Metabolism > Lipid metabolism

Modules complete in this genome
Phosphatidylethanolamine (PE) biosynthesis, PA => PS => PE (M00093)
